isoprene biosynthesis II (engineered) in Halopteris paniculata
Subsystem of phaeogem Halopteris paniculata, a genome-scale metabolic model of Halopteris paniculata. It holds 7 reactions and 23 genes.

- 2 NADP+ + CoA + (R)-mevalonate ⇌ 2 H+ + 2 NADPH + (S)-3-hydroxy-3-methylglutaryl-CoA in the cytosol. (R)-Mevalonate:NADP+ oxidoreductase (CoA acylating), encoded by (H_paniculata_contig46_11502_1) or (H_paniculata_contig15204_3065_1).
- acetoacetyl-CoA + H2O + acetyl-CoA ⇌ H+ + CoA + (S)-3-hydroxy-3-methylglutaryl-CoA in the cytosol. (S)-3-Hydroxy-3-methylglutaryl-CoA acetoacetyl-CoA-lyase, encoded by (H_paniculata_contig598_13632_1) or (H_paniculata_contig10309_204_1) or (H_paniculata_contig2920_7966_1) or (H_paniculata_contig2920_7966_1 and H_paniculata_contig1862_4605_1 and H_paniculata_contig1862_4604_1 and H_paniculata_contig10309_204_1) or (H_paniculata_contig1862_4604_1) or (H_paniculata_contig1862_4605_1) or (H_paniculata_contig30_8143_1) or (H_paniculata_contig1862_4604_1 and H_paniculata_contig10309_204_1).
- 2 acetyl-CoA ⇌ acetoacetyl-CoA + CoA in the cytosol. acetyl-CoA C-acetyltransferase, encoded by (H_paniculata_contig2147_5653_1) or (H_paniculata_contig2297_6154_1) or (H_paniculata_contig623_13980_1) or (H_paniculata_contig2530_6885_1) or (H_paniculata_contig19183_4821_1) or (H_paniculata_contig15_2976_1) or (H_paniculata_contig1653_3718_1) or (H_paniculata_contig2669_7293_1).
- (R)-mevalonate + ATP ⇌ H+ + (R)-5-phosphomevalonate + ADP in the cytosol. ATP:(R)-mevalonate 5-phosphotransferase, encoded by H_paniculata_contig2958_8041_1.
- (R)-5-phosphomevalonate + ATP ⇌ (R)-mevalonate diphosphate + ADP in the cytosol. ATP:(R)-5-phosphomevalonate phosphotransferase, encoded by H_paniculata_contig946_17207_1.
- (R)-mevalonate diphosphate + ATP → 3-methylbut-3-en-1-yl diphosphate + CO2 + ADP + phosphate in the cytosol. ATP:(R)-5-diphosphomevalonate carboxy-lyase (dehydrating), encoded by H_paniculata_contig2874_7835_1.
- 3-methylbut-3-en-1-yl diphosphate ⇌ prenyl diphosphate in the cytosol. Isopentenyl-diphosphate delta3-delta2-isomerase, encoded by (H_paniculata_contig15757_3338_1) or (H_paniculata_contig36953_9754_1) or (H_paniculata_contig6882_14805_1) or (H_paniculata_contig12562_1609_1).